# RNA processing > mRNA sequestration > mRNA-binding regulatory factor (RBP45/47)

Organism: Digitaria exilis
Source: MapMan bin assignment (PLAZA 5.0)

Genes assigned to this bin (13):
Dexi7B01G0020280, Dexi9B01G0044900, Dexi2B01G0000120, Dexi2B01G0026880, Dexi7A01G0008140, Dexi9A01G0045610, Dexi6A01G0006320, Dexi6B01G0005770, Dexi2A01G0028180, Dexi2B01G0018660, Dexi7B01G0008980, Dexi7A01G0019520, Dexi2A01G0000150

Identifier: 16.8.4
Parent bin: RNA processing > mRNA sequestration
